Glyoxylate and dicarboxylate metabolism in Algoriphagus resistens NH1
Subsystem of EMBL GEMs Algoriphagus resistens NH1, a genome-scale metabolic model of Algoriphagus resistens NH1. It holds 4 reactions and 4 genes.
The model file names no subsystems; reactions are grouped by the subsystem or pathway that their identifiers have in BiGG, VMH, KEGG or MetaCyc, so a group may be only a fragment of its pathway.

1. Formate Dehydrogenase (ferrocytochrome c6) (periplasm)
   Formate [cytosol] + 2 Ferricytochrome c6 [periplasm] => CO2 [cytosol] + H+ [cytosol] + 2 Ferrocytochrome c6 [periplasm]
   Genes: WP_057939927.1

2. Glycolate oxidase, EC 1.1.3.15
   Glycolate + O2 => Glyoxylate + Hydrogen peroxide  (cytosol)
   Genes: WP_057939541.1

3. Glyoxylate oxidase
   Glyoxylate + H2O + Nicotinamide adenine dinucleotide => 2 H+ + Nicotinamide adenine dinucleotide - reduced + Oxalate  (cytosol)
   Genes: WP_057938926.1

4. Glycine oxidase, EC 1.4.3.19, 1.4.3.3
   Glycine + H2O + O2 => Glyoxylate + Hydrogen peroxide + Ammonium  (cytosol)
   Genes: WP_057938691.1